External stimuli response > pathogen > defense mechanisms > systemic acquired resistance (SAR) > pipecolic acid metabolism > pipecolate N-hydroxylase (FMO1)
Zoysia japonica ssp. nagirizaki, MapMan bin assignment (PLAZA 5.0)

Identifier: 26.9.3.1.5.3
Parent bin: External stimuli response > pathogen > defense mechanisms > systemic acquired resistance (SAR) > pipecolic acid metabolism

Genes assigned to this bin (2):
- Zjn_sc00002.1.g12520.1.am.mk
- Zjn_sc00003.1.g10510.1.am.mk
